Pyridoxal 5'-phosphate salvage in Sinocyclocheilus rhinocerous

Class: Cofactor metabolism. Proteins placed by automatic annotation (unreviewed entries).

Sub-pathway: pyridoxal 5'-phosphate from pyridoxal
Step 1 of 1: pyridoxal kinase (EC 2.7.1.35). Genes: LOC107718319 (A0A673GDE0), pdxka (A0A673IG91), LOC107746277 (A0A673MEY1), ENSSRHG00000046948.1 (A0A673MRZ1)
  pyridoxal + ATP = pyridoxal 5'-phosphate + ADP + H(+) [RHEA:10224]
  pyridoxamine + ATP = pyridoxamine 5'-phosphate + ADP + H(+) [RHEA:25104]
  pyridoxine + ATP = pyridoxine 5'-phosphate + ADP + H(+) [RHEA:25108]
Step 1 of 1: pyridoxal kinase (EC 2.7.1.35). Genes: pdxka (A0A673IAG8)
  pyridoxal + ATP = pyridoxal 5'-phosphate + ADP + H(+) [RHEA:10224]
  pyridoxine + ATP = pyridoxine 5'-phosphate + ADP + H(+) [RHEA:25108]
  pyridoxamine + ATP = pyridoxamine 5'-phosphate + ADP + H(+) [RHEA:25104]

Not placed at a step:
Other members. Genes: LOC107743793 (A0A673LIJ5), LOC107754092 (A0A673MQ89)
